A KEGG organism pathway
Organism: Cellulomonas gilvus (Prokaryotes > Bacteria > Actinomycetota > Cellulomonas)
Projected from a reference pathway through KEGG orthologs, so not all of it need apply to this organism.
Only part of this genome's gene assignments is listed here.

[Reaction sequence 1]
1. L-Glutamate => L-Glutamyl 5-phosphate. ATP + L-Glutamate <=> ADP + L-Glutamyl 5-phosphate (R00239, EC 2.7.2.11). Catalysed by glutamate 5-kinase: Celgi_1180.
2. L-Glutamyl 5-phosphate => L-Glutamate 5-semialdehyde. L-Glutamate 5-semialdehyde + Orthophosphate + NADP+ <=> L-Glutamyl 5-phosphate + NADPH + H+ (R03313, EC 1.2.1.41). Catalysed by glutamate-5-semialdehyde dehydrogenase: Celgi_1181.
3. L-Glutamate 5-semialdehyde <=> (S)-1-Pyrroline-5-carboxylate. L-Glutamate 5-semialdehyde <=> (S)-1-Pyrroline-5-carboxylate + H2O (R03314). Non-enzymatic.
4. (S)-1-Pyrroline-5-carboxylate <=> L-Proline. L-Proline + NADP+ <=> (S)-1-Pyrroline-5-carboxylate + NADPH + H+ (R01251, EC 1.5.1.2). Catalysed by pyrroline-5-carboxylate reductase: Celgi_2590.

[Reaction sequence 2]
1. L-Proline => (S)-1-Pyrroline-5-carboxylate. L-Proline + Quinone <=> (S)-1-Pyrroline-5-carboxylate + Hydroquinone (R01253, EC 1.5.5.2). Catalysed by RHH-type transcriptional regulator, proline utilization regulon repressor / proline dehydrogenase / delta 1-pyrroline-5-carboxylate dehydrogenase: Celgi_1500.
2. (S)-1-Pyrroline-5-carboxylate <=> L-Glutamate 5-semialdehyde. L-Glutamate 5-semialdehyde <=> (S)-1-Pyrroline-5-carboxylate + H2O (R03314). Non-enzymatic.
3. L-Glutamate 5-semialdehyde => L-Glutamate. L-Glutamate 5-semialdehyde + NADP+ + H2O <=> L-Glutamate + NADPH + H+ (R13148, EC 1.2.1.88). Catalysed by RHH-type transcriptional regulator, proline utilization regulon repressor / proline dehydrogenase / delta 1-pyrroline-5-carboxylate dehydrogenase: Celgi_1500.

[Reaction sequence 3]
1. L-Ornithine <=> L-Glutamate 5-semialdehyde. L-Ornithine + 2-Oxoglutarate <=> L-Glutamate 5-semialdehyde + L-Glutamate (R00667, EC 2.6.1.13). Catalysed by ornithine--oxo-acid transaminase: Celgi_0507.
2. L-Glutamate 5-semialdehyde <=> (S)-1-Pyrroline-5-carboxylate. L-Glutamate 5-semialdehyde <=> (S)-1-Pyrroline-5-carboxylate + H2O (R03314). Non-enzymatic.
3. (S)-1-Pyrroline-5-carboxylate <=> L-Proline. L-Proline + NAD+ <=> (S)-1-Pyrroline-5-carboxylate + NADH + H+ (R01248, EC 1.5.1.2). Catalysed by pyrroline-5-carboxylate reductase: Celgi_2590. Alternatively: Reaction R01251 (Celgi_2590), as in step 4 of reaction sequence 1.
4. L-Proline => (S)-1-Pyrroline-5-carboxylate. Reaction R01253 (Celgi_1500), as in step 1 of reaction sequence 2.

[Further reactions]
  L-Arginine => L-Ornithine. L-Arginine + 2 H2O <=> L-Ornithine + CO2 + 2 Ammonia (R13308, EC 3.5.3.27). Catalysed by arginine dihydrolase: Celgi_0508.
  L-Glutamate 5-semialdehyde => L-Glutamate. L-Glutamate 5-semialdehyde + NAD+ + H2O <=> L-Glutamate + NADH + H+ (R00245, EC 1.2.1.88). Catalysed by RHH-type transcriptional regulator, proline utilization regulon repressor / proline dehydrogenase / delta 1-pyrroline-5-carboxylate dehydrogenase: Celgi_1500.
  (S)-1-Pyrroline-5-carboxylate => L-Glutamate. (S)-1-Pyrroline-5-carboxylate + NAD+ + 2 H2O <=> L-Glutamate + NADH + H+ (R00707, EC 1.2.1.88). Catalysed by RHH-type transcriptional regulator, proline utilization regulon repressor / proline dehydrogenase / delta 1-pyrroline-5-carboxylate dehydrogenase: Celgi_1500.
  L-1-Pyrroline-3-hydroxy-5-carboxylate => Hydroxyproline. Hydroxyproline + NAD+ <=> L-1-Pyrroline-3-hydroxy-5-carboxylate + NADH + H+ (R03291, EC 1.5.1.2). Catalysed by pyrroline-5-carboxylate reductase: Celgi_2590.
  L-1-Pyrroline-3-hydroxy-5-carboxylate => Hydroxyproline. Hydroxyproline + NADP+ <=> L-1-Pyrroline-3-hydroxy-5-carboxylate + NADPH + H+ (R03293, EC 1.5.1.2). Catalysed by pyrroline-5-carboxylate reductase: Celgi_2590.
  L-4-Hydroxyglutamate semialdehyde => L-erythro-4-Hydroxyglutamate. L-erythro-4-Hydroxyglutamate + NADH + H+ <=> L-4-Hydroxyglutamate semialdehyde + NAD+ + H2O (R05051, EC 1.2.1.88). Catalysed by RHH-type transcriptional regulator, proline utilization regulon repressor / proline dehydrogenase / delta 1-pyrroline-5-carboxylate dehydrogenase: Celgi_1500.
  L-erythro-4-Hydroxyglutamate => (4R)-4-Hydroxy-2-oxoglutarate. L-erythro-4-Hydroxyglutamate + 2-Oxoglutarate <=> (4R)-4-Hydroxy-2-oxoglutarate + L-Glutamate (R05052, EC 2.6.1.1). Catalysed by aspartate aminotransferase: Celgi_0786.
  L-1-Pyrroline-3-hydroxy-5-carboxylate => L-erythro-4-Hydroxyglutamate. L-1-Pyrroline-3-hydroxy-5-carboxylate + NAD+ + 2 H2O <=> L-erythro-4-Hydroxyglutamate + NADH + H+ (R04444, EC 1.2.1.88). Catalysed by RHH-type transcriptional regulator, proline utilization regulon repressor / proline dehydrogenase / delta 1-pyrroline-5-carboxylate dehydrogenase: Celgi_1500.
  L-1-Pyrroline-3-hydroxy-5-carboxylate => L-erythro-4-Hydroxyglutamate. L-1-Pyrroline-3-hydroxy-5-carboxylate + NADP+ + 2 H2O <=> L-erythro-4-Hydroxyglutamate + NADPH + H+ (R04445, EC 1.2.1.88). Catalysed by RHH-type transcriptional regulator, proline utilization regulon repressor / proline dehydrogenase / delta 1-pyrroline-5-carboxylate dehydrogenase: Celgi_1500.

Name of this pathway: Arginine and proline metabolism - Cellulomonas gilvus
KEGG pathway cga00330
Class: Metabolism > Amino acid metabolism

[Modules complete in this genome]
  Proline biosynthesis, glutamate => proline (M00015)
  Proline degradation, proline => glutamate (M00970)
